Organism: Setaria italica
Source: PlantRegMap
Method: promoter scan with the factor's binding motif, no further support

Genes with the motif in their promoter (839):
Seita.1G001700, Seita.1G003900, Seita.1G013500, Seita.1G015500, Seita.1G016600, Seita.1G020700, Seita.1G027800, Seita.1G029000, Seita.1G030800, Seita.1G039100, Seita.1G044100, Seita.1G048100, Seita.1G055300, Seita.1G066400, Seita.1G068400, Seita.1G070100, Seita.1G075300, Seita.1G076800, Seita.1G078400, Seita.1G079200, Seita.1G082000, Seita.1G087100, Seita.1G089200, Seita.1G094500, Seita.1G103100,
Seita.1G107300, Seita.1G108700, Seita.1G109000, Seita.1G111200, Seita.1G111800, Seita.1G118400, Seita.1G123000, Seita.1G123500, Seita.1G126500, Seita.1G127400, Seita.1G133200, Seita.1G134400, Seita.1G135300, Seita.1G138600, Seita.1G143200, Seita.1G147100, Seita.1G155500, Seita.1G161000, Seita.1G166700, Seita.1G167400, Seita.1G170000, Seita.1G175300, Seita.1G177200, Seita.1G178000, Seita.1G185000,
Seita.1G189900, Seita.1G192700, Seita.1G193900, Seita.1G194000, Seita.1G198000, Seita.1G205300, Seita.1G218600, Seita.1G221800, Seita.1G223200, Seita.1G224700, Seita.1G229500, Seita.1G241700, Seita.1G247300, Seita.1G254100, Seita.1G254200, Seita.1G256700, Seita.1G261100, Seita.1G268300, Seita.1G271700, Seita.1G281800, Seita.1G282400, Seita.1G283500, Seita.1G285200, Seita.1G293900, Seita.1G294400,
Seita.1G300900, Seita.1G302900, Seita.1G305900, Seita.1G306900, Seita.1G311500, Seita.1G315500, Seita.1G315800, Seita.1G320200, Seita.1G320400, Seita.1G325400, Seita.1G328400, Seita.1G328700, Seita.1G334100, Seita.1G339600, Seita.1G345800, Seita.1G345900, Seita.1G353100, Seita.1G353600, Seita.1G354700, Seita.1G355400, Seita.1G355900, Seita.1G360300, Seita.1G362800, Seita.1G363700, Seita.1G364500,
Seita.1G365000, Seita.1G371700, Seita.1G373100, Seita.1G374600, Seita.1G379100, Seita.2G001200, Seita.2G002000, Seita.2G007300, Seita.2G008500, Seita.2G010100, Seita.2G012100, Seita.2G013900, Seita.2G026100, Seita.2G030500, Seita.2G032300, Seita.2G034600, Seita.2G036500, Seita.2G037100, Seita.2G045000, Seita.2G046000, Seita.2G053300, Seita.2G061000, Seita.2G064400, Seita.2G074800, Seita.2G086900,
Seita.2G090700, Seita.2G100300, Seita.2G104000, Seita.2G104400, Seita.2G110300, Seita.2G121800, Seita.2G129200, Seita.2G135400, Seita.2G137900, Seita.2G138500, Seita.2G141300, Seita.2G145200, Seita.2G151600, Seita.2G151900, Seita.2G153500, Seita.2G164800, Seita.2G185200, Seita.2G185900, Seita.2G189100, Seita.2G197400, Seita.2G208400, Seita.2G211300, Seita.2G211900, Seita.2G212000, Seita.2G223500,
Seita.2G223600, Seita.2G223900, Seita.2G233100, Seita.2G233400, Seita.2G234400, Seita.2G235500, Seita.2G247400, Seita.2G247700, Seita.2G248000, Seita.2G254000, Seita.2G260300, Seita.2G260500, Seita.2G266700, Seita.2G268400, Seita.2G271300, Seita.2G277800, Seita.2G278900, Seita.2G279200, Seita.2G290100, Seita.2G293200, Seita.2G294000, Seita.2G299000, Seita.2G301900, Seita.2G304200, Seita.2G307900,
Seita.2G324200, Seita.2G333200, Seita.2G333400, Seita.2G334300, Seita.2G335900, Seita.2G339400, Seita.2G346300, Seita.2G347800, Seita.2G351000, Seita.2G356500, Seita.2G357400, Seita.2G365500, Seita.2G366500, Seita.2G370900, Seita.2G372400, Seita.2G372700, Seita.2G373900, Seita.2G374900, Seita.2G385300, Seita.2G386200, Seita.2G393700, Seita.2G400800, Seita.2G406400, Seita.2G406500, Seita.2G411000,
Seita.2G419000, Seita.2G420600, Seita.2G438200, Seita.2G442700, Seita.3G002400, Seita.3G002500, Seita.3G006800, Seita.3G012500, Seita.3G013400, Seita.3G016900, Seita.3G021100, Seita.3G021300, Seita.3G026000, Seita.3G027300, Seita.3G030700, Seita.3G044100, Seita.3G050800, Seita.3G056700, Seita.3G056800, Seita.3G059000, Seita.3G060800, Seita.3G072000, Seita.3G073300, Seita.3G074000, Seita.3G078900,
Seita.3G083400, Seita.3G088300, Seita.3G101800, Seita.3G104300, Seita.3G105800, Seita.3G107300, Seita.3G111400, Seita.3G118600, Seita.3G118900, Seita.3G124600, Seita.3G130800, Seita.3G150800, Seita.3G152800, Seita.3G161400, Seita.3G171200, Seita.3G174100, Seita.3G174300, Seita.3G174600, Seita.3G175800, Seita.3G177400, Seita.3G177800, Seita.3G189300, Seita.3G204800, Seita.3G209600, Seita.3G225000,
Seita.3G225900, Seita.3G229600, Seita.3G234100, Seita.3G235400, Seita.3G242800, Seita.3G252000, Seita.3G256200, Seita.3G260200, Seita.3G260600, Seita.3G260700, Seita.3G262100, Seita.3G267100, Seita.3G271300, Seita.3G289200, Seita.3G289800, Seita.3G293000, Seita.3G302100, Seita.3G304300, Seita.3G314800, Seita.3G323400, Seita.3G334000, Seita.3G338400, Seita.3G339300, Seita.3G339400, Seita.3G346200,
Seita.3G351000, Seita.3G351100, Seita.3G355800, Seita.3G358100, Seita.3G359800, Seita.3G377900, Seita.3G382000, Seita.3G382200, Seita.3G394100, Seita.3G405800, Seita.3G407800, Seita.4G010900, Seita.4G013200, Seita.4G015600, Seita.4G024100, Seita.4G027800, Seita.4G027900, Seita.4G028200, Seita.4G032000, Seita.4G036000, Seita.4G039400, Seita.4G044300, Seita.4G052500, Seita.4G059400, Seita.4G074600,
Seita.4G075800, Seita.4G084300, Seita.4G084500, Seita.4G085000, Seita.4G090100, Seita.4G098200, Seita.4G100500, Seita.4G105900, Seita.4G107900, Seita.4G108900, Seita.4G109700, Seita.4G120200, Seita.4G126300, Seita.4G128100, Seita.4G140200, Seita.4G144600, Seita.4G148100, Seita.4G157400, Seita.4G162500, Seita.4G164200, Seita.4G165200, Seita.4G174800, Seita.4G177400, Seita.4G178300, Seita.4G180200,
Seita.4G180600, Seita.4G189500, Seita.4G191500, Seita.4G193200, Seita.4G198000, Seita.4G198200, Seita.4G208900, Seita.4G214700, Seita.4G217500, Seita.4G219500, Seita.4G222300, Seita.4G223100, Seita.4G225700, Seita.4G225800, Seita.4G229500, Seita.4G230000, Seita.4G236000, Seita.4G236700, Seita.4G238700, Seita.4G239300, Seita.4G246500, Seita.4G248000, Seita.4G254000, Seita.4G270400, Seita.4G278000,
Seita.4G279500, Seita.4G282200, Seita.5G004600, Seita.5G010300, Seita.5G016600, Seita.5G019400, Seita.5G019500, Seita.5G020900, Seita.5G021200, Seita.5G032500, Seita.5G041800, Seita.5G047500, Seita.5G053400, Seita.5G054300, Seita.5G057100, Seita.5G062800, Seita.5G063700, Seita.5G066700, Seita.5G070500, Seita.5G072200, Seita.5G074800, Seita.5G076100, Seita.5G079600, Seita.5G081700, Seita.5G081800,
Seita.5G083600, Seita.5G084400, Seita.5G093800, Seita.5G094500, Seita.5G095900, Seita.5G099400, Seita.5G103900, Seita.5G105800, Seita.5G114400, Seita.5G119800, Seita.5G120300, Seita.5G154200, Seita.5G160000, Seita.5G161400, Seita.5G163300, Seita.5G165700, Seita.5G166600, Seita.5G170800, Seita.5G189800, Seita.5G189900, Seita.5G195300, Seita.5G203800, Seita.5G203900, Seita.5G234400, Seita.5G235200,
Seita.5G235300, Seita.5G239100, Seita.5G239600, Seita.5G244100, Seita.5G247800, Seita.5G248400, Seita.5G250600, Seita.5G259700, Seita.5G261900, Seita.5G262900, Seita.5G265500, Seita.5G267500, Seita.5G270700, Seita.5G272000, Seita.5G274100, Seita.5G280300, Seita.5G282100, Seita.5G289800, Seita.5G293000, Seita.5G294500, Seita.5G299300, Seita.5G302400, Seita.5G311000, Seita.5G312700, Seita.5G313300,
Seita.5G313700, Seita.5G319700, Seita.5G321500, Seita.5G325300, Seita.5G327900, Seita.5G336900, Seita.5G343800, Seita.5G346700, Seita.5G348100, Seita.5G354300, Seita.5G357600, Seita.5G363800, Seita.5G365700, Seita.5G374300, Seita.5G375100, Seita.5G377500, Seita.5G377900, Seita.5G389500, Seita.5G391600, Seita.5G398900, Seita.5G399900, Seita.5G403800, Seita.5G415000, Seita.5G423200, Seita.5G423300,
Seita.5G430300, Seita.5G431600, Seita.5G434500, Seita.5G441900, Seita.5G442800, Seita.5G453500, Seita.5G455500, Seita.5G458300, Seita.5G461200, Seita.5G470400, Seita.6G007100, Seita.6G012500, Seita.6G016500, Seita.6G020900, Seita.6G022800, Seita.6G030800, Seita.6G031500, Seita.6G037000, Seita.6G044200, Seita.6G044900, Seita.6G047400, Seita.6G058400, Seita.6G060200, Seita.6G072300, Seita.6G074000,
Seita.6G076300, Seita.6G076900, Seita.6G080200, Seita.6G080600, Seita.6G089200, Seita.6G100400, Seita.6G112600, Seita.6G117400, Seita.6G125400, Seita.6G126300, Seita.6G136800, Seita.6G142200, Seita.6G143300, Seita.6G163500, Seita.6G166800, Seita.6G167400, Seita.6G169600, Seita.6G172000, Seita.6G173000, Seita.6G175300, Seita.6G190200, Seita.6G191800, Seita.6G193100, Seita.6G196300, Seita.6G204100,
Seita.6G204900, Seita.6G212400, Seita.6G216700, Seita.6G228300, Seita.6G232000, Seita.6G238700, Seita.6G241800, Seita.6G241900, Seita.6G251500, Seita.6G253800, Seita.7G002100, Seita.7G006200, Seita.7G009700, Seita.7G009900, Seita.7G011200, Seita.7G011300, Seita.7G013900, Seita.7G014300, Seita.7G019500, Seita.7G020300, Seita.7G025800, Seita.7G028500, Seita.7G032600, Seita.7G034600, Seita.7G038000,
Seita.7G039500, Seita.7G055700, Seita.7G060500, Seita.7G061400, Seita.7G066900, Seita.7G071100, Seita.7G078200, Seita.7G082400, Seita.7G082900, Seita.7G083700, Seita.7G087500, Seita.7G087600, Seita.7G094800, Seita.7G096800, Seita.7G099400, Seita.7G104800, Seita.7G105600, Seita.7G111800, Seita.7G113200, Seita.7G118700, Seita.7G122400, Seita.7G132800, Seita.7G134000, Seita.7G134600, Seita.7G135600,
Seita.7G141400, Seita.7G143000, Seita.7G146400, Seita.7G151400, Seita.7G159900, Seita.7G161900, Seita.7G162900, Seita.7G170800, Seita.7G173300, Seita.7G174300, Seita.7G179000, Seita.7G184800, Seita.7G186000, Seita.7G186600, Seita.7G188600, Seita.7G195600, Seita.7G201700, Seita.7G203900, Seita.7G212400, Seita.7G213600, Seita.7G214100, Seita.7G218300, Seita.7G219900, Seita.7G222000, Seita.7G224500,
Seita.7G229900, Seita.7G235600, Seita.7G243300, Seita.7G243500, Seita.7G246500, Seita.7G249800, Seita.7G257000, Seita.7G268800, Seita.7G275700, Seita.7G277600, Seita.7G279200, Seita.7G284800, Seita.7G287700, Seita.7G289200, Seita.7G289300, Seita.7G298000, Seita.7G298400, Seita.7G299600, Seita.7G308000, Seita.7G308200, Seita.7G313600, Seita.7G315600, Seita.7G317500, Seita.7G318500, Seita.7G319200,
Seita.7G319700, Seita.7G326000, Seita.7G330500, Seita.7G335600, Seita.8G008300, Seita.8G009400, Seita.8G024200, Seita.8G025700, Seita.8G025800, Seita.8G027000, Seita.8G037000, Seita.8G037900, Seita.8G041300, Seita.8G045400, Seita.8G048200, Seita.8G048700, Seita.8G055100, Seita.8G055200, Seita.8G056800, Seita.8G069700, Seita.8G078400, Seita.8G079700, Seita.8G082200, Seita.8G084000, Seita.8G089000,
Seita.8G089100, Seita.8G089200, Seita.8G090000, Seita.8G093900, Seita.8G094900, Seita.8G096200, Seita.8G097200, Seita.8G098800, Seita.8G099500, Seita.8G105900, Seita.8G106600, Seita.8G110200, Seita.8G112500, Seita.8G112600, Seita.8G116800, Seita.8G118900, Seita.8G124500, Seita.8G129100, Seita.8G138700, Seita.8G146100, Seita.8G150800, Seita.8G159400, Seita.8G159700, Seita.8G162300, Seita.8G162500,
Seita.8G163600, Seita.8G172300, Seita.8G172400, Seita.8G172500, Seita.8G179400, Seita.8G196200, Seita.8G196400, Seita.8G200400, Seita.8G201200, Seita.8G201300, Seita.8G202300, Seita.8G215100, Seita.8G215700, Seita.8G216300, Seita.8G221400, Seita.8G225200, Seita.8G226700, Seita.8G228100, Seita.8G228900, Seita.8G230100, Seita.8G232600, Seita.8G237300, Seita.8G239100, Seita.8G240200, Seita.9G001300,
Seita.9G001400, Seita.9G004500, Seita.9G008000, Seita.9G020200, Seita.9G021900, Seita.9G024200, Seita.9G030700, Seita.9G033300, Seita.9G037500, Seita.9G039800, Seita.9G043900, Seita.9G046900, Seita.9G048100, Seita.9G050100, Seita.9G050800, Seita.9G054100, Seita.9G068400, Seita.9G073200, Seita.9G073800, Seita.9G073900, Seita.9G083100, Seita.9G085700, Seita.9G085900, Seita.9G087500, Seita.9G090500,
Seita.9G094200, Seita.9G095500, Seita.9G097400, Seita.9G099900, Seita.9G112100, Seita.9G113400, Seita.9G115500, Seita.9G116300, Seita.9G116900, Seita.9G120700, Seita.9G126600, Seita.9G126800, Seita.9G130800, Seita.9G133900, Seita.9G135100, Seita.9G138400, Seita.9G139200, Seita.9G139300, Seita.9G142000, Seita.9G148300, Seita.9G149100, Seita.9G154500, Seita.9G157100, Seita.9G165400, Seita.9G167000,
Seita.9G173100, Seita.9G176900, Seita.9G181700, Seita.9G193200, Seita.9G195500, Seita.9G195600, Seita.9G198100, Seita.9G198500, Seita.9G200200, Seita.9G200900, Seita.9G209200, Seita.9G216400, Seita.9G220800, Seita.9G221500, Seita.9G231700, Seita.9G232100, Seita.9G233300, Seita.9G234400, Seita.9G236500, Seita.9G241600, Seita.9G243700, Seita.9G244200, Seita.9G244600, Seita.9G246700, Seita.9G246800,
Seita.9G248700, Seita.9G254100, Seita.9G265300, Seita.9G279900, Seita.9G285000, Seita.9G288400, Seita.9G288500, Seita.9G291000, Seita.9G295000, Seita.9G295100, Seita.9G299000, Seita.9G303800, Seita.9G304200, Seita.9G306700, Seita.9G308600, Seita.9G311700, Seita.9G313000, Seita.9G327500, Seita.9G330100, Seita.9G331200, Seita.9G332400, Seita.9G345700, Seita.9G345800, Seita.9G353700, Seita.9G358500,
Seita.9G367500, Seita.9G368100, Seita.9G369000, Seita.9G375200, Seita.9G383900, Seita.9G386300, Seita.9G386400, Seita.9G388500, Seita.9G388900, Seita.9G393800, Seita.9G399100, Seita.9G402400, Seita.9G403800, Seita.9G404200, Seita.9G423900, Seita.9G426000, Seita.9G426900, Seita.9G429500, Seita.9G431500, Seita.9G434900, Seita.9G435800, Seita.9G436400, Seita.9G447600, Seita.9G453000, Seita.9G455300,
Seita.9G456500, Seita.9G457100, Seita.9G459000, Seita.9G463800, Seita.9G469800, Seita.9G471000, Seita.9G471400, Seita.9G477300, Seita.9G479800, Seita.9G481500, Seita.9G481600, Seita.9G491100, Seita.9G491700, Seita.9G496600, Seita.9G502500, Seita.9G504000, Seita.9G514600, Seita.9G519500, Seita.9G520000, Seita.9G522000, Seita.9G534300, Seita.9G536500, Seita.9G537500, Seita.9G538700, Seita.9G546200,
Seita.9G547300, Seita.9G552400, Seita.9G553000, Seita.9G556600, Seita.9G571500, Seita.9G577500, Seita.9G578500, Seita.J000700, Seita.J001700, Seita.J002900, Seita.J016600, Seita.J023700, Seita.J025100, Seita.J030500

Regulon: Seita.9G080000 targets
